# DNA replication - Candidatus Planktophila versatilis
KEGG pathway pvs03030
Organism: Candidatus Planktophila versatilis (Prokaryotes > Bacteria > Actinomycetota > Planktophila)
Genes are placed on KEGG's reference pathway by orthology. The organism may not use every step.
Class: Genetic Information Processing > Replication and repair

A complex network of interacting proteins and enzymes is required for DNA replication. Generally, DNA replication follows a multistep enzymatic pathway. At the DNA replication fork, a DNA helicase (DnaB or MCM complex) precedes the DNA synthetic machinery and unwinds the duplex parental DNA in cooperation with the SSB or RPA. On the leading strand, replication occurs continuously in a 5 to 3 direction, whereas on the lagging strand, DNA replication occurs discontinuously by synthesis and joining of short Okazaki fragments. In prokaryotes, the leading strand replication apparatus consists of a DNA polymerase (pol III core), a sliding clamp (beta), and a clamp loader (gamma delta complex). The DNA primase (DnaG) is needed to form RNA primers. Normally, during replication of the lagging-strand DNA template, an RNA primer is removed either by an RNase H or by the 5 to 3 exonuclease activity of DNA pol I, and the DNA ligase joins the Okazaki fragments. In eukaryotes, three DNA polymerases (alpha, delta, and epsilon) have been identified. DNA primase forms a permanent complex with DNA polymerase alpha. PCNA and RFC function as a clamp and a clamp loader. FEN 1 and RNase H1 remove the RNA from the Okazaki fragments and DNA ligase I joins the DNA.

Genes:
  A1sIA79_03665: DNA polymerase III subunit epsilon [K02342; EC 2.7.7.7]
  A1sIA79_02695: DNA polymerase III subunit alpha [K02337; EC 2.7.7.7]
  A1sIA79_06305: DNA polymerase III subunit gamma/tau [K02343; EC 2.7.7.7]
  A1sIA79_00120: DNA polymerase III subunit delta' [K02341; EC 2.7.7.7]
  A1sIA79_01830: DNA polymerase III subunit delta [K02340; EC 2.7.7.7]
  A1sIA79_00010: DNA polymerase III subunit beta [K02338; EC 2.7.7.7]
  A1sIA79_06735: replicative DNA helicase [K02314; EC 5.6.2.3]
  A1sIA79_01560: DNA primase [K02316; EC 2.7.7.101]
  A1sIA79_06750: single-strand DNA-binding protein [K03111]
  A1sIA79_01315: probable phosphoglycerate mutase [K22316; EC 3.1.26.4, 3.1.3.73]
  A1sIA79_02410: ribonuclease HII [K03470; EC 3.1.26.4]
  A1sIA79_01790: DNA ligase (NAD+) [K01972; EC 6.5.1.2]
